# Lipoic acid metabolism - Acinetobacter sp. BHS4
KEGG pathway acie00785
Organism: Acinetobacter sp. BHS4 (Prokaryotes > Bacteria > other Gammaproteobacteria > Acinetobacter)
Projected from a reference pathway through KEGG orthologs, so not all of it need apply to this organism.
Class: Metabolism > Metabolism of cofactors and vitamins

## Pyruvate oxidation, pyruvate => acetyl-CoA (module M00307, complete in this genome)
(1) Pyruvate + Thiamin diphosphate => 2-(alpha-Hydroxyethyl)thiamine diphosphate. Pyruvate + Thiamin diphosphate <=> 2-(alpha-Hydroxyethyl)thiamine diphosphate + CO2 (R00014, EC 1.2.4.1). Catalysed by pyruvate dehydrogenase E1 component: aceE (KIP84_00790).
(2) 2-(alpha-Hydroxyethyl)thiamine diphosphate + Enzyme N6-(lipoyl)lysine <=> [Dihydrolipoyllysine-residue acetyltransferase] S-acetyldihydrolipoyllysine + Thiamin diphosphate (R03270, EC 1.2.4.1). Catalysed by pyruvate dehydrogenase E1 component: aceE.
(3) [Dihydrolipoyllysine-residue acetyltransferase] S-acetyldihydrolipoyllysine => Acetyl-CoA + Enzyme N6-(dihydrolipoyl)lysine. Acetyl-CoA + Enzyme N6-(dihydrolipoyl)lysine <=> CoA + [Dihydrolipoyllysine-residue acetyltransferase] S-acetyldihydrolipoyllysine (R02569, EC 2.3.1.12). Catalysed by pyruvate dehydrogenase E2 component (dihydrolipoyllysine-residue acetyltransferase): KIP84_00795, KIP84_09085.
* Alternative to steps 1-3: Pyruvate => Acetyl-CoA. Pyruvate + CoA + NAD+ <=> Acetyl-CoA + CO2 + NADH + H+ (R00209, EC 1.2.1.104). Catalysed by pyruvate dehydrogenase E1 component: aceE; dihydrolipoyl dehydrogenase: KIP84_02750, lpdA (KIP84_04035), lpdA (KIP84_09080); pyruvate dehydrogenase E2 component (dihydrolipoyllysine-residue acetyltransferase): KIP84_00795, KIP84_09085.
(4) Enzyme N6-(dihydrolipoyl)lysine <=> Enzyme N6-(lipoyl)lysine. Enzyme N6-(dihydrolipoyl)lysine + NAD+ <=> Enzyme N6-(lipoyl)lysine + NADH + H+ (R07618, EC 1.8.1.4). Catalysed by dihydrolipoyl dehydrogenase: KIP84_02750, lpdA.

## Lipoic acid biosynthesis, plants and bacteria, octanoyl-ACP => dihydrolipoyl-E2/H (module M00881, complete in this genome)
(1) Octanoyl-[acp] => [Lipoyl-carrier protein E2]-N6-octanoyl-L-lysine. Octanoyl-[acp] + Lipoyl-carrier protein E2 <=> [Lipoyl-carrier protein E2]-N6-octanoyl-L-lysine + Acyl-carrier protein (R12427, EC 2.3.1.181). Catalysed by lipoyl(octanoyl) transferase: lipB (KIP84_03950).
(2) [Lipoyl-carrier protein E2]-N6-octanoyl-L-lysine => Enzyme N6-(dihydrolipoyl)lysine. [Lipoyl-carrier protein E2]-N6-octanoyl-L-lysine + [Fe-S] cluster scaffold protein carrying a [4Fe-4S]2+ cluster + 2 S-Adenosyl-L-methionine + 2 Reduced [2Fe-2S] ferredoxin + 8 H+ <=> Enzyme N6-(dihydrolipoyl)lysine + [Fe-S] cluster scaffold protein + 2 Hydrogen sulfide + 4 Fe2+ + 2 L-Methionine + 2 5'-Deoxyadenosine + 2 Oxidized [2Fe-2S] ferredoxin (R12423, EC 2.8.1.8). Catalysed by lipoyl synthase: lipA (KIP84_05610), lipA (KIP84_09100).
(3) From the substrate of step 1: Octanoyl-[acp] => [Glycine cleavage system H]-N6-octanoyl-L-lysine. Octanoyl-[acp] + Glycine cleavage system H <=> [Glycine cleavage system H]-N6-octanoyl-L-lysine + Acyl-carrier protein (R12428, EC 2.3.1.181). Catalysed by lipoyl(octanoyl) transferase: lipB.
(4) [Glycine cleavage system H]-N6-octanoyl-L-lysine => Dihydrolipoylprotein. [Glycine cleavage system H]-N6-octanoyl-L-lysine + [Fe-S] cluster scaffold protein carrying a [4Fe-4S]2+ cluster + 2 S-Adenosyl-L-methionine + 2 Reduced [2Fe-2S] ferredoxin + 8 H+ <=> Dihydrolipoylprotein + [Fe-S] cluster scaffold protein + 2 Hydrogen sulfide + 4 Fe2+ + 2 L-Methionine + 2 5'-Deoxyadenosine + 2 Oxidized [2Fe-2S] ferredoxin (R12424, EC 2.8.1.8). Catalysed by lipoyl synthase: lipA.

## Further reactions
* Dihydrolipoylprotein <=> Lipoylprotein. Dihydrolipoylprotein + NAD+ <=> Lipoylprotein + NADH + H+ (R03815, EC 1.8.1.4). Catalysed by dihydrolipoyl dehydrogenase: KIP84_02750, lpdA.
* 2-Oxoglutarate + Thiamin diphosphate => 3-Carboxy-1-hydroxypropyl-ThPP. 2-Oxoglutarate + Thiamin diphosphate <=> 3-Carboxy-1-hydroxypropyl-ThPP + CO2 (R00621, EC 1.2.4.2). Catalysed by 2-oxoglutarate dehydrogenase E1 component: KIP84_04025.
* 3-Carboxy-1-hydroxypropyl-ThPP + Enzyme N6-(lipoyl)lysine <=> [Dihydrolipoyllysine-residue succinyltransferase] S-succinyldihydrolipoyllysine + Thiamin diphosphate (R03316, EC 1.2.4.2). Catalysed by 2-oxoglutarate dehydrogenase E1 component: KIP84_04025.
* [Dihydrolipoyllysine-residue succinyltransferase] S-glutaryldihydrolipoyllysine => Enzyme N6-(dihydrolipoyl)lysine + Glutaryl-CoA. Glutaryl-CoA + Enzyme N6-(dihydrolipoyl)lysine <=> CoA + [Dihydrolipoyllysine-residue succinyltransferase] S-glutaryldihydrolipoyllysine (R02571, EC 2.3.1.61). Catalysed by 2-oxoglutarate dehydrogenase E2 component (dihydrolipoamide succinyltransferase): odhB (KIP84_04030).
* [Dihydrolipoyllysine-residue succinyltransferase] S-succinyldihydrolipoyllysine => Succinyl-CoA + Enzyme N6-(dihydrolipoyl)lysine. Succinyl-CoA + Enzyme N6-(dihydrolipoyl)lysine <=> CoA + [Dihydrolipoyllysine-residue succinyltransferase] S-succinyldihydrolipoyllysine (R02570, EC 2.3.1.61). Catalysed by 2-oxoglutarate dehydrogenase E2 component (dihydrolipoamide succinyltransferase): odhB.

## Other genes on the map
* gcvH (KIP84_09790): glycine cleavage system protein GcvH [K02437]

## Modules complete in this genome
* Pyruvate oxidation, pyruvate => acetyl-CoA (M00307)
* Lipoic acid biosynthesis, plants and bacteria, octanoyl-ACP => dihydrolipoyl-E2/H (M00881)
